Organism: Kockovaella imperatae. Proteins placed by automatic annotation (unreviewed entries).

Member: gluconokinase (EC 2.7.1.12). Genes: BD324DRAFT_582195 (A0A1Y1UBR8)
  D-gluconate + ATP = 6-phospho-D-gluconate + ADP + H(+) [RHEA:19433]

Pathway: D-gluconate degradation (carbohydrate acid metabolism) in Kockovaella imperatae.
